Organism: Durio zibethinus
Source: MapMan bin assignment (PLAZA 5.0)

Genes assigned to this bin (2):
- Duzib150G1080
- Duzib170G1110

MapMan bin: Polyamine metabolism > putrescine biosynthesis > plastidial/nuclear pathway > N-carbamoylputrescine amidohydrolase
Identifier: 8.1.1.3
Parent bin: Polyamine metabolism > putrescine biosynthesis > plastidial/nuclear pathway
